Organism: Moraxella pluranimalium. Proteins placed by automatic annotation (unreviewed entries).

Sub-pathway: 7,8-dihydroneopterin triphosphate from GTP
Step 1 of 1: GTP cyclohydrolase I (EC 3.5.4.16). Genes: folE (B0680_00790, A0A1T0CUX1)
  GTP + H2O = 7,8-dihydroneopterin 3'-triphosphate + formate + H(+) [RHEA:17473]

Pathway: 7,8-dihydroneopterin triphosphate biosynthesis (cofactor biosynthesis) in Moraxella pluranimalium.
